One subsystem of EMBL GEMs Eubacterium nodatum ATCC 33099, a genome-scale metabolic model of Eubacterium nodatum ATCC 33099: 3 reactions and 2 genes.
The model file names no subsystems; reactions are grouped by the subsystem or pathway that their identifiers have in BiGG, VMH, KEGG or MetaCyc, so a group may be only a fragment of its pathway.

1. Glutamine synthetase, EC 6.3.1.2
   ATP + L-Glutamate + Ammonium -> ADP + L-Glutamine + H+ + Phosphate  (cytosol)
   Genes: WP_034820255.1

2. Glutamate dehydrogenase  NAD, EC 1.4.1.4
   L-Glutamate + H2O + Nicotinamide adenine dinucleotide -> 2-Oxoglutarate + H+ + Nicotinamide adenine dinucleotide - reduced + Ammonium  (cytosol)
   Genes: WP_034819102.1

3. Glutamate dehydrogenase (NADP), EC 1.4.1.4
   L-Glutamate + H2O + Nicotinamide adenine dinucleotide phosphate <-> 2-Oxoglutarate + H+ + Nicotinamide adenine dinucleotide phosphate - reduced + Ammonium  (cytosol)
   Genes: WP_034819102.1

Genes: WP_034820255.1, WP_034819102.1

Subsystem: Glutamate metabolism